Organism: Nakamurella antarctica. Proteins placed by automatic annotation (unreviewed entries).

Sub-pathway: D-ribose 5-phosphate from beta-D-ribopyranose
Step 2 of 2: ribokinase (EC 2.7.1.15). Genes: rbsK (EH165_03340, A0A3G8ZKN0)
  D-ribose + ATP = D-ribose 5-phosphate + ADP + H(+) [RHEA:13697]

Pathway: D-ribose degradation (carbohydrate metabolism) in Nakamurella antarctica.
